MapMan bin: Protein translocation > nucleus > nucleocytoplasmic transport > nuclear pore complex (NPC) > nuclear basket
Species: Zostera marina
Database: MapMan bin assignment (PLAZA 5.0)
Identifier: 23.5.1.1.5
Parent bin: Protein translocation > nucleus > nucleocytoplasmic transport > nuclear pore complex (NPC)
Child terms with annotated genes: Protein translocation > nucleus > nucleocytoplasmic transport > nuclear pore complex (NPC) > nuclear basket > nucleoporin (NUP50) (1); Protein translocation > nucleus > nucleocytoplasmic transport > nuclear pore complex (NPC) > nuclear basket > nucleoporin (NUA) (2); Protein translocation > nucleus > nucleocytoplasmic transport > nuclear pore complex (NPC) > nuclear basket > nucleoporin (NUP1/NUP136) (1)

Protein translocation > nucleus > nucleocytoplasmic transport > nuclear pore complex (NPC) > nuclear basket > nucleoporin (NUP50) (1):
Zosma01g24890

Protein translocation > nucleus > nucleocytoplasmic transport > nuclear pore complex (NPC) > nuclear basket > nucleoporin (NUA) (2):
- Zosma03g22410
- Zosma06g19100

Protein translocation > nucleus > nucleocytoplasmic transport > nuclear pore complex (NPC) > nuclear basket > nucleoporin (NUP1/NUP136) (1):
- Zosma05g33260
